Organism: Lactuca sativa
Source: MapMan bin assignment (PLAZA 5.0)

Genes assigned to this bin (3):
- Lsat_1_v5_gn_3_113220
- Lsat_1_v5_gn_1_38720
- Lsat_1_v5_gn_7_110220

MapMan bin: Photosynthesis > photophosphorylation > cytochrome b6/f complex > apocytochrome f component PetA
Identifier: 1.1.2.1
Parent bin: Photosynthesis > photophosphorylation > cytochrome b6/f complex
